Aradu.93TCK targets
Arachis duranensis, PlantRegMap

Method: promoter motif matches that lie in conserved elements or pass the FunTFBS conservation filter

Targets with a functional binding site (FunTFBS) (21):
Aradu.31VER, Aradu.33DU6, Aradu.52DC0, Aradu.6Q7IR, Aradu.76V5M, Aradu.85A6E, Aradu.9L7NB, Aradu.F6BQP, Aradu.FEQ9B, Aradu.GR5W9, Aradu.L251S, Aradu.M6HNT, Aradu.P98IW, Aradu.PW3YK, Aradu.RW9W8, Aradu.TVJ0J, Aradu.UQR5P, Aradu.WB0C3, Aradu.X6LRW, Aradu.YV75B, Aradu.ZC28Q

Targets with a motif in a conserved element (102):
Aradu.069GY, Aradu.0M3HI, Aradu.0Q24I, Aradu.0Y2W5, Aradu.19Q44, Aradu.29SDF, Aradu.2AU2Z, Aradu.31JVP, Aradu.36HDN, Aradu.39HJQ, Aradu.3SM7F, Aradu.3Y26A, Aradu.461RJ, Aradu.4G0ZP, Aradu.54E1H, Aradu.5U2F4, Aradu.67W6F, Aradu.6FP0C, Aradu.6L2YS, Aradu.6M57D, Aradu.6Y8G9, Aradu.7NI0J, Aradu.7V4FP, Aradu.81MY4, Aradu.8247R,
Aradu.8BA60, Aradu.8R1CN, Aradu.8Z7FL, Aradu.93CE1, Aradu.963L7, Aradu.9G22P, Aradu.AH39E, Aradu.BG4DW, Aradu.CC25L, Aradu.D0ZYM, Aradu.E9KZM, Aradu.GD6AN, Aradu.GHH13, Aradu.HN6FL, Aradu.I2JCI, Aradu.I3FT0, Aradu.I3Y2E, Aradu.J1AAV, Aradu.J1J6L, Aradu.J36YA, Aradu.JA0HW, Aradu.JAD6J, Aradu.JE9HU, Aradu.JW3W0, Aradu.KM3QT,
Aradu.KTQ4K, Aradu.L2Z5D, Aradu.LLG7Z, Aradu.M1KTG, Aradu.M1TGK, Aradu.MK9MK, Aradu.MMX98, Aradu.MN8D0, Aradu.N0TDF, Aradu.N1NH0, Aradu.N8TLT, Aradu.NR3XC, Aradu.NZ9G2, Aradu.P00A1, Aradu.Q3WZS, Aradu.Q9GV5, Aradu.QH692, Aradu.QU90K, Aradu.R15F1, Aradu.R6IE1, Aradu.R72K7, Aradu.RAP3E, Aradu.RN0VD, Aradu.RW91L, Aradu.RZ9Z0,
Aradu.S37LQ, Aradu.S581X, Aradu.SH7EL, Aradu.SI8SV, Aradu.T9CQ4, Aradu.TA25T, Aradu.TSW1P, Aradu.UDC1Q, Aradu.V4UNF, Aradu.V8RP3, Aradu.VB21H, Aradu.VK3QU, Aradu.VS638, Aradu.VT3D5, Aradu.W9T72, Aradu.WVC0W, Aradu.X0Z5B, Aradu.X7LBF, Aradu.X8LK6, Aradu.X9V9T, Aradu.XX9XI, Aradu.Y5Z1I, Aradu.Y8PPD, Aradu.YZ9KD, Aradu.YZZ7F,
Aradu.Z7Z26, Aradu.ZZ1DA
